# Protein translocation > nucleus > nucleocytoplasmic transport > nuclear pore complex (NPC) > outer ring > scaffold nucleoporin (NUP160)

Organism: Chenopodium quinoa
Source: MapMan bin assignment (PLAZA 5.0)

Genes assigned to this bin (2):
- AUR62042820
- LOC110688582 (nuclear pore complex protein NUP160-like)

Identifier: 23.5.1.1.1.1
Parent bin: Protein translocation > nucleus > nucleocytoplasmic transport > nuclear pore complex (NPC) > outer ring
